Nucleotide salvage pathway in Pseudobutyrivibrio ruminis AD2017
Subsystem of AGORA2 Pseudobutyrivibrio ruminis AD2017, a genome-scale metabolic model of Pseudobutyrivibrio ruminis AD2017, version 2.01. It holds 4 reactions and 3 genes.
Reactions are grouped by the subsystem they have in other AGORA2 strains.

1. Adenine Phosphoribosyltransferase (ADPT), EC 2.4.2.7, 2.4.2.8
   Adenine + 5-Phospho-alpha-D-ribose 1-diphosphate → AMP + Diphosphate  (cytoplasm)
   Genes: g.208698.CDS.2170

2. Guanine Phosphoribosyltransferase (GUAPRT), EC 2.4.2.22, 2.4.2.7, 2.4.2.8
   Guanine + 5-Phospho-alpha-D-ribose 1-diphosphate → GMP + Diphosphate  (cytoplasm)
   Genes: g.208698.CDS.1924

3. Hypoxanthine Phosphoribosyltransferase (Hypoxanthine) (HXPRT), EC 2.4.2.8
   Hypoxanthine + 5-Phospho-alpha-D-ribose 1-diphosphate → IMP + Diphosphate  (cytoplasm)
   Genes: g.208698.CDS.1924

4. uracil phosphoribosyltransferase (UPPRT), EC 2.4.2.9
   5-Phospho-alpha-D-ribose 1-diphosphate + uracil → Diphosphate + UMP  (cytoplasm)
   Genes: g.208698.CDS.1587 and unknown gene